HIF-1 signaling pathway - Crocuta crocuta (spotted hyena)
KEGG pathway ccru04066
Organism: Crocuta crocuta (spotted hyena) (Eukaryotes > Animals > Mammals > Carnivora)
The steps and any description are KEGG's general ones. This genome's genes are matched to them by orthology.
Only part of this genome's gene assignments is listed here.
Class: Environmental Information Processing > Signal transduction

Hypoxia-inducible factor 1 (HIF-1) is a transcription factor that functions as a master regulator of oxygen homeostasis. It consists of two subunits: an inducibly-expressed HIF-1alpha subunit and a constitutively-expressed HIF-1beta subunit. Under normoxia, HIF-1 alpha undergoes hydroxylation at specific prolyl residues which leads to an immediate ubiquitination and subsequent proteasomal degradation of the subunit. In contrast, under hypoxia, HIF-1 alpha subunit becomes stable and interacts with coactivators such as p300/CBP to modulate its transcriptional activity. Eventually, HIF-1 acts as a master regulator of numerous hypoxia-inducible genes under hypoxic conditions. The target genes of HIF-1 encode proteins that increase O2 delivery and mediate adaptive responses to O2 deprivation. Despite its name, HIF-1 is induced not only in response to reduced oxygen availability but also by other stimulants, such as nitric oxide, or various growth factors.

Interactions and regulation (reference wiring, genes placed by orthology):
- IL6 activates IL6R.
- IL6R indirectly activates STAT3.
- STAT3 induces expression of HIF1A.
- IFNG activates IFNGR1/IFNGR2.
- IFNGR1/IFNGR2 indirectly activates RELA/NFKB1.
- RELA/NFKB1 induces expression of HIF1A.
- INS/EGF/IGF1 activates INSR group (INSR, EGFR, IGF1R, ERBB2).
- INSR group indirectly activates MAP2K1/MAP2K2 and PIK3CB group (PIK3CB, PIK3CD, PIK3CA, PIK3R3, PIK3R1, PIK3R2).
- MAP2K1/MAP2K2 activates MAPK1/MAPK3.
- MAPK1/MAPK3 activates MKNK1/MKNK2.
- MAPK1/MAPK3 inhibits EIF4EBP1.
- PIK3CB group activates AKT3/AKT2/AKT1.
- AKT3/AKT2/AKT1 indirectly activates MTOR.
- MTOR activates RPS6KB1/RPS6KB2.
- MTOR inhibits EIF4EBP1.
- RPS6KB1/RPS6KB2 activates RPS6/144236707 [RP-S6e].
- The complex of VHL + RBX1/144238406 [RBX1] + ELOB + ELOC inhibits HIF1A by ubiquitination.
- Nitric oxide inhibits EGLN1/EGLN3/EGLN2.
- EGLN1/EGLN3/EGLN2 activates HIF1A.
- Oxygen activates EGLN1/EGLN3/EGLN2.
- Fe2+ activates EGLN1/EGLN3/EGLN2.
- The complex of ARNT + EP300/CREBBP + HIF1A induces expression of LTBR, EPO, TFRC, FLT1, EGF, SERPINE1, ANGPT1/ANGPT2/ANGPT4, TEK, EDN1, NOS2, NOS3, HMOX1, NPPA, SLC2A1, HK3 group (HK3, HK2, HK1, 144243456 [HK]), PFKM/PFKL/PFKP, GAPDH, ALDOC/ALDOB/ALDOA, PGK2/144243564 [PGK], PFKFB3, BCL2 and CDKN1A/CDKN1B.
- Ascorbate activates EGLN1/EGLN3/EGLN2.
- 2-Oxoglutarate activates EGLN1/EGLN3/EGLN2.
- CYBB activates Superoxide.
- Superoxide activates PLCG1/PLCG2.
- PLCG1/PLCG2 activates Diacylglycerol and D-myo-Inositol 1,4,5-trisphosphate.
- Diacylglycerol activates PRKCA/PRKCB/PRKCG.
- PRKCA/PRKCB/PRKCG activates MTOR.
- PRKCA/PRKCB/PRKCG inhibits EGLN1/EGLN3/EGLN2.
- Calcium cation activates CAMK2D group (CAMK2D, CAMK2B, CAMK2A, CAMK2G).
- CAMK2D group activates EP300/CREBBP.

Genes:
- GAPDH (144227497): glyceraldehyde 3-phosphate dehydrogenase (phosphorylating) [K00134; EC 1.2.1.12]
- 144219144: pyruvate dehydrogenase E1 component subunit alpha [K00161; EC 1.2.4.1]
- PDHA1 (144235767): pyruvate dehydrogenase E1 component subunit alpha [K00161; EC 1.2.4.1]
- PDHB (144241974): pyruvate dehydrogenase E1 component subunit beta [K00162; EC 1.2.4.1]
- HMOX1 (144229930): heme oxygenase 1 [K00510; EC 1.14.14.18]
- HK3 (144225957): hexokinase [K00844; EC 2.7.1.1]
- HK2 (144233386): hexokinase [K00844; EC 2.7.1.1]
- 144243456: hexokinase [K00844; EC 2.7.1.1]
- HK1 (144243557): hexokinase [K00844; EC 2.7.1.1]
- PFKM (144222704): 6-phosphofructokinase 1 [K00850; EC 2.7.1.11]
- PFKL (144224448): 6-phosphofructokinase 1 [K00850; EC 2.7.1.11]
- PFKP (144227024): 6-phosphofructokinase 1 [K00850; EC 2.7.1.11]
- PIK3CB (144225483): phosphatidylinositol-4,5-bisphosphate 3-kinase catalytic subunit alpha/beta/delta [K00922; EC 2.7.1.153]
- PIK3CD (144231399): phosphatidylinositol-4,5-bisphosphate 3-kinase catalytic subunit alpha/beta/delta [K00922; EC 2.7.1.153]
- PIK3CA (144236923): phosphatidylinositol-4,5-bisphosphate 3-kinase catalytic subunit alpha/beta/delta [K00922; EC 2.7.1.153]
- PGK2 (144222366): phosphoglycerate kinase [K00927; EC 2.7.2.3]
- 144243564: phosphoglycerate kinase [K00927; EC 2.7.2.3]
- PFKFB3 (144227012): 6-phosphofructo-2-kinase / fructose-2,6-biphosphatase 3 [K01103; EC 2.7.1.105, 3.1.3.46]
- PLCG1 (144243748): phosphatidylinositol phospholipase C, gamma-1 [K01116; EC 3.1.4.11]
- ALDOC (144219758): fructose-bisphosphate aldolase, class I [K01623; EC 4.1.2.13]
- ALDOB (144221750): fructose-bisphosphate aldolase, class I [K01623; EC 4.1.2.13]
- ALDOA (144228556): fructose-bisphosphate aldolase, class I [K01623; EC 4.1.2.13]
- BCL2 (144242671): apoptosis regulator Bcl-2 [K02161]
- NFKB1 (144224662): nuclear factor NF-kappa-B p105 subunit [K02580]
- PIK3R3 (144221580): phosphoinositide-3-kinase regulatory subunit alpha/beta/delta [K02649]
- PIK3R1 (144239466): phosphoinositide-3-kinase regulatory subunit alpha/beta/delta [K02649]
- PIK3R2 (144242202): phosphoinositide-3-kinase regulatory subunit alpha/beta/delta [K02649]
- PRKCA (144244983): classical protein kinase C alpha type [K02677; EC 2.7.11.13]
- RPS6 (144232279): small subunit ribosomal protein S6e [K02991]
- 144236707: small subunit ribosomal protein S6e [K02991]
- LTBR (144227504): lymphotoxin beta receptor TNFR superfamily member 3 [K03159]
- RBX1 (144226486): E3 ubiquitin-protein ligase RBX1 [K03868; EC 2.3.2.32]
- 144238406: E3 ubiquitin-protein ligase RBX1 [K03868; EC 2.3.2.32]
- VHL (144221126): von Hippel-Lindau disease tumor supressor [K03871]
- ELOC (144221936): elongin-C [K03872]
- ELOB (144230430): elongin-B [K03873]
- SERPINE1 (144242865): plasminogen activator inhibitor 1 [K03982]
- EGF (144243413): epidermal growth factor [K04357]
- EGFR (144232991): epidermal growth factor receptor [K04361; EC 2.7.10.1]
- MAP2K1 (144217272): mitogen-activated protein kinase kinase 1 [K04368; EC 2.7.12.2]
- MAP2K2 (144216943): mitogen-activated protein kinase kinase 2 [K04369; EC 2.7.12.2]
- MAPK1 (144216498): mitogen-activated protein kinase 1/3 [K04371; EC 2.7.11.24]
- MAPK3 (144228564): mitogen-activated protein kinase 1/3 [K04371; EC 2.7.11.24]
- MKNK1 (144221592): MAP kinase interacting serine/threonine kinase [K04372; EC 2.7.11.1]
- MKNK2 (144228770): MAP kinase interacting serine/threonine kinase [K04372; EC 2.7.11.1]
- AKT3 (144229726): RAC serine/threonine-protein kinase [K04456; EC 2.7.11.1]
- AKT2 (144239761): RAC serine/threonine-protein kinase [K04456; EC 2.7.11.1]
- AKT1 (144241842): RAC serine/threonine-protein kinase [K04456; EC 2.7.11.1]
- EP300 (144226488): E1A/CREB-binding protein [K04498; EC 2.3.1.48]
- CREBBP (144230418): E1A/CREB-binding protein [K04498; EC 2.3.1.48]
- CAMK2D (144224170): calcium/calmodulin-dependent protein kinase (CaM kinase) II [K04515; EC 2.7.11.17]
- CAMK2B (144233014): calcium/calmodulin-dependent protein kinase (CaM kinase) II [K04515; EC 2.7.11.17]
- CAMK2A (144235462): calcium/calmodulin-dependent protein kinase (CaM kinase) II [K04515; EC 2.7.11.17]
- CAMK2G (144243437): calcium/calmodulin-dependent protein kinase (CaM kinase) II [K04515; EC 2.7.11.17]
- INS (144223279): insulin [K04526]
- INSR (144216372): insulin receptor [K04527; EC 2.7.10.1]
- IFNG (144240817): interferon gamma [K04687]
- RPS6KB1 (144216295): ribosomal protein S6 kinase beta [K04688; EC 2.7.11.1]
- RPS6KB2 (144237705): ribosomal protein S6 kinase beta [K04688; EC 2.7.11.1]
- STAT3 (144244005): signal transducer and activator of transcription 3 [K04692]
- RELA (144227977): transcription factor p65 [K04735]
- IL6R (144231553): interleukin 6 receptor [K05055]
- ERBB2 (144243992): receptor tyrosine-protein kinase erbB-2 [K05083; EC 2.7.10.1]
- IGF1R (144230199): insulin-like growth factor 1 receptor [K05087; EC 2.7.10.1]
- FLT1 (144216123): FMS-like tyrosine kinase 1 [K05096; EC 2.7.10.1]
- TEK (144233270): endothelial-specific receptor tyrosine kinase [K05121; EC 2.7.10.1]
- IFNGR1 (144241410): interferon gamma receptor 1 [K05132]
- IFNGR2 (144232651): interferon gamma receptor 2 [K05133]
- IL6 (144226285): interleukin 6 [K05405]
- EPO (144227053): erythropoietin [K05437]
- IGF1 (144238373): insulin-like growth factor 1 [K05459]
- ANGPT1 (144218353): angiopoietin 1 [K05465]
- ANGPT2 (144223519): angiopoietin 2 [K05466]
- ANGPT4 (144233954): angiopoietin 4 [K05467]
- PLCG2 (144223356): phosphatidylinositol phospholipase C, gamma-2 [K05859; EC 3.1.4.11]
- TFRC (144234358): transferrin receptor [K06503]
- CDKN1B (144225278): cyclin-dependent kinase inhibitor 1B [K06624]
- CDKN1A (144224071): cyclin-dependent kinase inhibitor 1A [K06625]
- MTOR (144231382): serine/threonine-protein kinase mTOR [K07203; EC 2.7.11.1]
- EIF4EBP1 (144235926): eukaryotic translation initiation factor 4E binding protein 1 [K07205]
- SLC2A1 (144221522): MFS transporter, SP family, solute carrier family 2 (facilitated glucose transporter), member 1 [K07299]
- HIF1A (144235598): hypoxia-inducible factor 1 alpha [K08268]
- EPAS1 (144219336): hypoxia-inducible factor 2 alpha [K09095]
- ARNT (144238759): aryl hydrocarbon receptor nuclear translocator [K09097]
- EGLN1 (144221199): hypoxia-inducible factor prolyl hydroxylase [K09592; EC 1.14.11.29]
- EGLN3 (144238810): hypoxia-inducible factor prolyl hydroxylase [K09592; EC 1.14.11.29]
- EGLN2 (144239583): hypoxia-inducible factor prolyl hydroxylase [K09592; EC 1.14.11.29]
- NPPA (144231325): natriuretic peptide A [K12334]
- NOS2 (144219821): nitric-oxide synthase, inducible [K13241; EC 1.14.13.39]
- NOS3 (144229061): nitric-oxide synthase, endothelial [K13242; EC 1.14.13.39]
- EDN1 (144236374): endothelin-1 [K16366]
- PRKCB (144228651): classical protein kinase C beta type [K19662; EC 2.7.11.13]
- PRKCG (144225799): classical protein kinase C gamma type [K19663; EC 2.7.11.13]
- CYBB (144232356): NADPH oxidase 2 [K21421; EC 1.-.-.-]
